[NiFe] hydrogenase maturation in Streptomyces bauhiniae

Class: Protein modification. Proteins placed by automatic annotation (unreviewed entries).

Member. Genes: hypF (E5083_05705, A0A4Z1D8C6)
  C-terminal L-cysteinyl-[HypE protein] + carbamoyl phosphate + ATP + H2O = C-terminal S-carboxamide-L-cysteinyl-[HypE protein] + AMP + phosphate + diphosphate + H(+) [RHEA:55636]
